Organism: Vaccinium macrocarpon
Source: MapMan bin assignment (PLAZA 5.0)

Genes assigned to this bin (4):
vmacro04204, vmacro07867, vmacro19440, vmacro21609

MapMan bin: Lipid metabolism > glycerolipid biosynthesis > phosphatidate > endoplasmic reticulum phosphatidate biosynthesis > lysophosphatidate acyltransferase (LPAT)
Identifier: 5.2.1.2.4
Parent bin: Lipid metabolism > glycerolipid biosynthesis > phosphatidate > endoplasmic reticulum phosphatidate biosynthesis
